MapMan bin: Solute transport > carrier-mediated transport > APC superfamily > NCS-2 family > solute transporter (NAT)
Species: Physcomitrium patens
Database: MapMan bin assignment (PLAZA 5.0)
Identifier: 24.2.3.3.2
Parent bin: Solute transport > carrier-mediated transport > APC superfamily > NCS-2 family

Genes assigned to this bin (10):
Pp3c6_13450, LOC112282063, LOC112290725, LOC112293953, LOC112280475, LOC112273981, LOC112277396, LOC112293570, LOC112293675, LOC112280600
